AGORA2 Parvibacter caecicola DSM 22242, a genome-scale metabolic model of Parvibacter caecicola DSM 22242: subsystems with one or two reactions
Reactions are grouped by the subsystem they have in other AGORA2 strains.

Butanoate metabolism
- crotonoyl-CoA(4-) + H+ + NADH <=> Butanoyl-CoA + NAD+ in the cytoplasm. acyl-CoA dehydrogenase (butanoyl-CoA) (EC 1.3.8.1), encoded by Parvibacter_caecicola_DSM_22242__.RAST.CDS.507.
- Acetoacetyl-CoA + H+ + NADPH => (S)-3-hydroxybutanoyl-CoA(4-) + NADP+ in the cytoplasm. acetoacetyl-CoA reductase reversible, encoded by Parvibacter_caecicola_DSM_22242__.RAST.CDS.1449.

Fatty acid oxidation
- acyl carrier protein + Acetyl-CoA <=> Acetyl-ACP + CoA in the cytoplasm. Acetyl Coenzyme A Acp Transacylase (EC 2.3.1.38), encoded by Parvibacter_caecicola_DSM_22242__.RAST.CDS.1152 and Parvibacter_caecicola_DSM_22242__.RAST.CDS.1157.
- acyl carrier protein + Malonyl-CoA <=> CoA + Malonyl-[acyl-carrier protein] in the cytoplasm. Malonyl Coenzyme A-Acp Transacylase (EC 2.3.1.85), encoded by Parvibacter_caecicola_DSM_22242__.RAST.CDS.1154.

Biotin metabolism
- Holocarboxylase (biotin covalent bound to Lys residue of apoC) + ATP + Bicarbonate => ADP + Carboxybiotin-carboxyl-carrier protein + H+ + phosphate in the cytoplasm. biotin-carboxyl-carrier-protein:carbon-dioxide ligase (ADP-forming), encoded by unknown genes and Parvibacter_caecicola_DSM_22242__.RAST.CDS.1929 and unknown gene.

Benzoate degradation
- 2-Carboxy-2,5-dihydro-5-oxofuran-2-acetate + H+ => 5-Oxo-4,5-dihydrofuran-2-acetate + CO2 in the cytoplasm. 4-carboxymuconolactone decarboxylase (EC 4.1.1.44), encoded by Parvibacter_caecicola_DSM_22242__.RAST.CDS.632 or Parvibacter_caecicola_DSM_22242__.RAST.CDS.208.

Heme synthesis
- Coproporphyrinogen III + 2 H+ + O2 => 2 CO2 + 2 H2O + Protoporphyrinogen IX in the cytoplasm. Coproporphyrinogen Oxidase (O2 Required) (EC 1.3.3.3), encoded by Parvibacter_caecicola_DSM_22242__.RAST.CDS.39.
- Fe2+ + Protoporphyrin => 2 H+ + Protoheme in the cytoplasm. Ferrochelatase, Cytosol, encoded by Parvibacter_caecicola_DSM_22242__.RAST.CDS.117.

Glyoxylate and dicarboxylate metabolism
- Formate + NAD+ => CO2 + NADH in the cytoplasm. Formate Dehydrogenase (EC 1.2.1.2), encoded by Parvibacter_caecicola_DSM_22242__.RAST.CDS.1795 or Parvibacter_caecicola_DSM_22242__.RAST.CDS.1538 or Parvibacter_caecicola_DSM_22242__.RAST.CDS.1022 or Parvibacter_caecicola_DSM_22242__.RAST.CDS.1627 or Parvibacter_caecicola_DSM_22242__.RAST.CDS.1377 or Parvibacter_caecicola_DSM_22242__.RAST.CDS.748 or Parvibacter_caecicola_DSM_22242__.RAST.CDS.1702 or Parvibacter_caecicola_DSM_22242__.RAST.CDS.723 or Parvibacter_caecicola_DSM_22242__.RAST.CDS.1692 or Parvibacter_caecicola_DSM_22242__.RAST.CDS.684 or Parvibacter_caecicola_DSM_22242__.RAST.CDS.767 or Parvibacter_caecicola_DSM_22242__.RAST.CDS.1941 or Parvibacter_caecicola_DSM_22242__.RAST.CDS.1031 or Parvibacter_caecicola_DSM_22242__.RAST.CDS.1951 or Parvibacter_caecicola_DSM_22242__.RAST.CDS.735 or Parvibacter_caecicola_DSM_22242__.RAST.CDS.2013 or Parvibacter_caecicola_DSM_22242__.RAST.CDS.1232 or Parvibacter_caecicola_DSM_22242__.RAST.CDS.521 or Parvibacter_caecicola_DSM_22242__.RAST.CDS.1982 or Parvibacter_caecicola_DSM_22242__.RAST.CDS.969 or Parvibacter_caecicola_DSM_22242__.RAST.CDS.324 or Parvibacter_caecicola_DSM_22242__.RAST.CDS.1399 or Parvibacter_caecicola_DSM_22242__.RAST.CDS.1976 or Parvibacter_caecicola_DSM_22242__.RAST.CDS.1561 or Parvibacter_caecicola_DSM_22242__.RAST.CDS.593 or Parvibacter_caecicola_DSM_22242__.RAST.CDS.617 or Parvibacter_caecicola_DSM_22242__.RAST.CDS.557 or Parvibacter_caecicola_DSM_22242__.RAST.CDS.590 or Parvibacter_caecicola_DSM_22242__.RAST.CDS.1935 or Parvibacter_caecicola_DSM_22242__.RAST.CDS.83 or Parvibacter_caecicola_DSM_22242__.RAST.CDS.623 or Parvibacter_caecicola_DSM_22242__.RAST.CDS.861 or Parvibacter_caecicola_DSM_22242__.RAST.CDS.1698 or Parvibacter_caecicola_DSM_22242__.RAST.CDS.744 or Parvibacter_caecicola_DSM_22242__.RAST.CDS.2038 or Parvibacter_caecicola_DSM_22242__.RAST.CDS.1712.
- glyoxylate + H2O + NAD+ => 2 H+ + NADH + oxalate(2-) in the cytoplasm. Glyoxylate Oxidase, encoded by Parvibacter_caecicola_DSM_22242__.RAST.CDS.721 or Parvibacter_caecicola_DSM_22242__.RAST.CDS.1802.

Nucleotide sugar metabolism
- dTTP + D-Glucose 1-phosphate + H+ => dTDP-glucose(2-) + Diphosphate in the cytoplasm. Glucose-1-Phosphate Thymidylyltransferase (EC 2.7.7.24), encoded by Parvibacter_caecicola_DSM_22242__.RAST.CDS.1645.
- dTDP-glucose(2-) => dTDP-4-dehydro-6-deoxy-alpha-D-glucose(2-) + H2O in the cytoplasm. DTDPglucose 4, 6-Dehydratase (EC 4.2.1.46), encoded by Parvibacter_caecicola_DSM_22242__.RAST.CDS.1644.

Urea cycle
- L-Glutamate 5-semialdehyde => 1-Pyrroline-5-carboxylate + H2O + H+ in the cytoplasm. L-Glutamate 5-Semialdehyde Dehydratase (Spontaneous), no gene assigned.
- Carbamoyl phosphate + Ornithine <=> L-citrulline + H+ + phosphate in the cytoplasm. ornithine carbamoyltransferase (EC 2.1.3.3), encoded by Parvibacter_caecicola_DSM_22242__.RAST.CDS.1847 or Parvibacter_caecicola_DSM_22242__.RAST.CDS.1309 or Parvibacter_caecicola_DSM_22242__.RAST.CDS.1471 or Parvibacter_caecicola_DSM_22242__.RAST.CDS.1295.

tRNA Charging
- ATP + L-glutamate + tRNA (Glu) => AMP + L-Glutamyl-tRNA(Glu) + Diphosphate in the cytoplasm. Glutamyl-tRNA synthetase (EC 6.1.1.17), encoded by Parvibacter_caecicola_DSM_22242__.RAST.CDS.203.

Tetrahydrobiopterin metabolism
- GTP + H2O => 7,8-dihydroneopterin 3-triphosphate(4-) + Formate + H+ in the cytoplasm. GTP Cyclohydrolase I (EC 3.5.4.16), encoded by Parvibacter_caecicola_DSM_22242__.RAST.CDS.1770.

Miscellaneous
- CO2 + H2O <=> H+ + Bicarbonate in the cytoplasm. Carboxylic Acid Dissociation (EC 4.2.1.1), encoded by Parvibacter_caecicola_DSM_22242__.RAST.CDS.1171.

Oxidative phosphorylation
- H2O + Diphosphate => H+ + 2 phosphate in the cytoplasm. Inorganic Diphosphatase (EC 3.6.1.1), encoded by Parvibacter_caecicola_DSM_22242__.RAST.CDS.983.

ROS detoxification
- Hydrogen peroxide + Reduced thioredoxin => 2 H2O + Oxidized thioredoxin in the cytoplasm. hydrogen peroxide reductase (thioredoxin) (EC 1.11.1.7), encoded by Parvibacter_caecicola_DSM_22242__.RAST.CDS.174.

Thiamine metabolism
- ATP + L-cysteine + 1-deoxy-D-xylulose 5-phosphate + L-tyrosine => 4-Hydroxy-benzyl alcohol + 4-Methyl-5-(2-phosphoethyl)-thiazole + L-alanine + AMP + CO2 + H2O + H+ + Diphosphate in the cytoplasm. thiazole phosphate synthesis, encoded by unknown genes and (Parvibacter_caecicola_DSM_22242__.RAST.CDS.338 or Parvibacter_caecicola_DSM_22242__.RAST.CDS.401).
- ATP + Thiamin => AMP + H+ + Thiamine diphosphate in the cytoplasm. Thiamin Pyrophosphokinase (Ec 2.7.6.2), encoded by Parvibacter_caecicola_DSM_22242__.RAST.CDS.1453.

Sulfur metabolism
- H+ + NADPH + Oxidized thioredoxin <=> NADP+ + Reduced thioredoxin in the cytoplasm. Thioredoxin reductase (EC 1.8.1.9), encoded by Parvibacter_caecicola_DSM_22242__.RAST.CDS.175.

Unassigned
- ATP + H+ + Propionate => Propinol adenylate + Diphosphate in the cytoplasm. Propanoate:CoA ligase (AMP-forming) irreversible, encoded by Parvibacter_caecicola_DSM_22242__.RAST.CDS.3.
- Propinol adenylate + CoA <=> AMP + H+ + Propanoyl-CoA in the cytoplasm. Propinol Adenylate:Coa Ligase (AMP-Forming) Ec:6.2.1.17 Ec:6.2.1.1, encoded by Parvibacter_caecicola_DSM_22242__.RAST.CDS.3.